# Degradation of flavonoids - Candidatus Fluviicola riflensis
KEGG pathway flu00946
Organism: Candidatus Fluviicola riflensis (Prokaryotes > Bacteria > Bacteroidota > Fluviicola)
The steps and any description are KEGG's general ones. This genome's genes are matched to them by orthology.
Class: Metabolism > Biosynthesis of other secondary metabolites

Flavonoids are polyphenolic compounds with the C6-C3-C6 skeleton structure. Natural flavonoids, including their O-glycoside and C-glycoside forms, are synthesized as plant secondary metabolites and thus ubiquitously found in foods of plant origin. Because of the potential health benefits of dietary flavonoids, there has been much interest in characterizing the involvement of gut microbiome and identifying key metabolites and their interactions. For example, equol metabolized from soy products is known to have estrogenic activity.

Reactions:
- Daidzin => Daidzein. Daidzin + H2O <=> Daidzein + beta-D-Glucose (R13051, EC 3.2.1.21). Catalysed by beta-glucosidase: CHH17_14715.
- Genistin => Genistein. Genistin + H2O <=> Genistein + beta-D-Glucose (R13052, EC 3.2.1.21). Catalysed by beta-glucosidase: CHH17_14715.
- Isoquercitrin => Quercetin. Isoquercitrin + H2O <=> Quercetin + beta-D-Glucose (R13065, EC 3.2.1.21). Catalysed by beta-glucosidase: CHH17_14715.
- Naringenin 7-O-beta-D-glucoside => Naringenin. Naringenin 7-O-beta-D-glucoside + H2O <=> Naringenin + beta-D-Glucose (R13081, EC 3.2.1.21). Catalysed by beta-glucosidase: CHH17_14715.
